# Drug metabolism - other enzymes - Anser brachyrhynchus (Pink-footed goose)
KEGG pathway abrc00983
Organism: Anser brachyrhynchus (Pink-footed goose)
Projected from a reference pathway through KEGG orthologs, so not all of it need apply to this organism.
Only part of this genome's gene assignments is listed here.
Class: Metabolism > Xenobiotics biodegradation and metabolism

## Reactions
- Doxifluridine (JP19/INN) => Fluorouracil (JP19/USP/INN). 5'-Deoxy-5-fluorouridine + Orthophosphate <=> 5-FU + 5-Deoxyribose-1-phosphate (R08222, EC 2.4.2.4). Catalysed by thymidine phosphorylase: TYMP (308196913).
- alpha-Fluoro-beta-ureidopropionic acid => alpha-Fluoro-beta-alanine. alpha-Fluoro-beta-ureidopropionic acid + H2O <=> alpha-Fluoro-beta-alanine + CO2 + Ammonia (R08228, EC 3.5.1.6). Catalysed by beta-ureidopropionase: UPB1 (308179614).
- Fluorouracil (JP19/USP/INN) <=> 5-Fluorouridine. 5-FU + alpha-D-Ribose 1-phosphate <=> 5-Fluorouridine + Orthophosphate (R08229, EC 2.4.2.3). Catalysed by uridine phosphorylase: UPP1 (308190465).
- 5-Fluorouridine => 5-Fluorouridine monophosphate. 5-Fluorouridine + ATP <=> 5-Fluorouridine monophosphate + ADP (R08232, EC 2.7.1.48). Catalysed by uridine kinase: UCKL1 (308179123), UCK1 (308180475), LOC308192214 (308192214), UCK2 (308198856).
- 5-Fluorouridine diphosphate => 5-Fluorodeoxyuridine diphosphate. 5-Fluorodeoxyuridine diphosphate + Thioredoxin disulfide + H2O <=> 5-Fluorouridine diphosphate + Thioredoxin (R11893, EC 1.17.4.1). Catalysed by ribonucleoside-diphosphate reductase subunit M2: RRM2B (308189961).
- Fluorouracil (JP19/USP/INN) <=> Floxuridine (USP/INN). 5-FU + 2-Deoxy-D-ribose 1-phosphate <=> 5-Fluorodeoxyuridine + Orthophosphate (R08230, EC 2.4.2.4). Catalysed by thymidine phosphorylase: TYMP.
- Floxuridine (USP/INN) => 5-Fluorodeoxyuridine monophosphate. 5-Fluorodeoxyuridine + ATP <=> 5-Fluorodeoxyuridine monophosphate + ADP (R08233, EC 2.7.1.21). Catalysed by thymidine kinase: TK2 (308176727), TK1 (308179994).
- Mercaptopurine (INN) => 6-Thiourate. 6-Mercaptopurine + 2 H2O + 2 Oxygen <=> 6-Thiourate + 2 Hydrogen peroxide (R08235, EC 1.17.3.2). Catalysed by xanthine dehydrogenase/oxidase: XDH (308193226).
- Mercaptopurine (INN) => 6-Methylmercaptopurine. 6-Mercaptopurine + S-Adenosyl-L-methionine <=> 6-Methylmercaptopurine + S-Adenosyl-L-homocysteine (R08236, EC 2.1.1.67). Catalysed by thiopurine S-methyltransferase: TPMT (308190915).
- 6-Methylmercaptopurine => 6-Methylthiopurine 5'-monophosphate ribonucleotide. 6-Methylmercaptopurine + 5-Phospho-alpha-D-ribose 1-diphosphate <=> 6-Methylthiopurine 5'-monophosphate ribonucleotide + Diphosphate (R08238, EC 2.4.2.8). Catalysed by hypoxanthine phosphoribosyltransferase: LOC308176582 (308176582), HPRT1 (308176926).
- Mercaptopurine (INN) => 6-Thioinosine-5'-monophosphate. 6-Mercaptopurine + 5-Phospho-alpha-D-ribose 1-diphosphate <=> 6-Thioinosine-5'-monophosphate + Diphosphate (R08237, EC 2.4.2.8). Catalysed by hypoxanthine phosphoribosyltransferase: LOC308176582, HPRT1.
- 6-Thioinosine-5'-monophosphate => 6-Methylthiopurine 5'-monophosphate ribonucleotide. 6-Thioinosine-5'-monophosphate + S-Adenosyl-L-methionine <=> 6-Methylthiopurine 5'-monophosphate ribonucleotide + S-Adenosyl-L-homocysteine (R08239, EC 2.1.1.67). Catalysed by thiopurine S-methyltransferase: TPMT.
- 6-Thioxanthine 5'-monophosphate => 6-Thioguanosine monophosphate. 6-Thioxanthine 5'-monophosphate + ATP + L-Glutamine + H2O <=> 6-Thioguanosine monophosphate + AMP + Diphosphate + L-Glutamate (R08244, EC 6.3.5.2). Catalysed by GMP synthase (glutamine-hydrolysing): GMPS (308199916).
- 6-Thioguanosine monophosphate => 6-Methylthioguanosine monophosphate. 6-Thioguanosine monophosphate + S-Adenosyl-L-methionine <=> 6-Methylthioguanosine monophosphate + S-Adenosyl-L-homocysteine (R08246, EC 2.1.1.67). Catalysed by thiopurine S-methyltransferase: TPMT.
- Tioguanine (INN) => 6-Thioguanosine monophosphate. Thioguanine + 5-Phospho-alpha-D-ribose 1-diphosphate <=> 6-Thioguanosine monophosphate + Diphosphate (R08245, EC 2.4.2.8). Catalysed by hypoxanthine phosphoribosyltransferase: LOC308176582, HPRT1.
- Isoniazid (JP19/USP/INN) => N-Acetylisoniazid. Acetyl-CoA + Isoniazid <=> CoA + N-Acetylisoniazid (R08248, EC 2.3.1.5). Catalysed by arylamine N-acetyltransferase: LOC308176561 (308176561), LOC308176564 (308176564), LOC308176565 (308176565).
- Acetylhydrazine => N,N'-Diacetylhydrazine. Acetyl-CoA + Acetylhydrazine <=> CoA + N,N'-Diacetylhydrazine (R08250, EC 2.3.1.5). Catalysed by arylamine N-acetyltransferase: LOC308176561, LOC308176564, LOC308176565.
- Hydrazine => Acetylhydrazine. Acetyl-CoA + Hydrazine <=> CoA + Acetylhydrazine (R11902, EC 2.3.1.5). Catalysed by arylamine N-acetyltransferase: LOC308176561, LOC308176564, LOC308176565.
